Lanosterol biosynthesis in Komagataella phaffii CBS 7435

Class: Terpene metabolism. Proteins placed by automatic annotation (unreviewed entries).

Sub-pathway: lanosterol from farnesyl diphosphate
Step 1 of 3: squalene synthase (EC 2.5.1.21). Genes: ERG9 (PP7435_Chr3-0898, F2QWS2)
  2 (2E,6E)-farnesyl diphosphate + NADPH + H(+) = squalene + 2 diphosphate + NADP(+) [RHEA:32295]
  2 (2E,6E)-farnesyl diphosphate + NADH + H(+) = squalene + 2 diphosphate + NAD(+) [RHEA:32299]
Step 2 of 3: squalene monooxygenase (EC 1.14.14.17). Genes: ERG1 (PP7435_Chr3-1112, F2QXC7)
  squalene + reduced [NADPH--hemoprotein reductase] + O2 = (S)-2,3-epoxysqualene + oxidized [NADPH--hemoprotein reductase] + H2O + H(+) [RHEA:25282]
